# Lipopolysaccharide biosynthesis - Bradyrhizobium oligotrophicum
KEGG pathway aol00540
Organism: Bradyrhizobium oligotrophicum (Prokaryotes > Bacteria > Alphaproteobacteria > Bradyrhizobium)
Genes are placed on KEGG's reference pathway by orthology. The organism may not use every step.
Class: Metabolism > Glycan biosynthesis and metabolism

Lipopolysaccharide (LPS) is the major component of the outer membrane of Gram-negative bacteria consisting of three domains: a hydrophobic anchor called lipid A, a non-repeating core oligosaccharide (OS) and a repetitive glycan polymer called O-antigen or O-polysaccharide (O-PS). The enzymes for the biosynthesis of lipid A are well conserved among Gram-negative bacterial species. The core OS connecting lipid A with O-antigen is divided into inner and outer parts. Five core types, K-12 and R1-R4, are identified in Escherichia coli, with the common inner part composed of Kdo (ketodeoxyoctulosonic acid) and Hep (heptose) residues and the outer part made of various sugar residues. O-antigen is the most variable part used for serotyping of pathogenic Escherichia coli, where about 170 types are known. All three domains are involved in toxicity, pathogenicity, antimicrobial resistance and other activities.

KDO2-lipid A biosynthesis, Raetz pathway, LpxL-LpxM type (module M00060, partly present)
1. UDP-N-acetyl-alpha-D-glucosamine => UDP-3-O-(3-hydroxytetradecanoyl)-N-acetylglucosamine. (3R)-3-Hydroxytetradecanoyl-[acyl-carrier protein] + UDP-N-acetyl-alpha-D-glucosamine <=> Acyl-carrier protein + UDP-3-O-(3-hydroxytetradecanoyl)-N-acetylglucosamine (R04567, EC 2.3.1.129). Catalysed by UDP-N-acetylglucosamine acyltransferase: S58_34630.
2. UDP-3-O-(3-hydroxytetradecanoyl)-N-acetylglucosamine => UDP-3-O-(3-hydroxytetradecanoyl)-D-glucosamine. UDP-3-O-(3-hydroxytetradecanoyl)-N-acetylglucosamine + H2O <=> UDP-3-O-(3-hydroxytetradecanoyl)-D-glucosamine + Acetate (R04587, EC 3.5.1.108). Catalysed by UDP-3-O-[3-hydroxymyristoyl] N-acetylglucosamine deacetylase: S58_19640.
3. UDP-3-O-(3-hydroxytetradecanoyl)-D-glucosamine => UDP-2,3-bis(3-hydroxytetradecanoyl)glucosamine. UDP-3-O-(3-hydroxytetradecanoyl)-D-glucosamine + (3R)-3-Hydroxytetradecanoyl-[acyl-carrier protein] <=> UDP-2,3-bis(3-hydroxytetradecanoyl)glucosamine + Acyl-carrier protein (R04550, EC 2.3.1.191). Catalysed by UDP-3-O-[3-hydroxymyristoyl] glucosamine N-acyltransferase: S58_19380, S58_34610.
4. UDP-2,3-bis(3-hydroxytetradecanoyl)glucosamine => Lipid X. UDP-2,3-bis(3-hydroxytetradecanoyl)glucosamine + H2O <=> UMP + Lipid X (R04549, EC 3.6.1.54). Catalysed by UDP-2,3-diacylglucosamine hydrolase: S58_34640.
5. UDP-2,3-bis(3-hydroxytetradecanoyl)glucosamine + Lipid X => Lipid A disaccharide. UDP-2,3-bis(3-hydroxytetradecanoyl)glucosamine + Lipid X <=> UDP + Lipid A disaccharide (R04606, EC 2.4.1.182). Catalysed by lipid-A-disaccharide synthase: S58_34650.
6. Lipid A disaccharide => 2,3,2'3'-Tetrakis(3-hydroxytetradecanoyl)-D-glucosaminyl-1,6-beta-D-glucosamine 1,4'-bisphosphate. ATP + Lipid A disaccharide <=> ADP + 2,3,2'3'-Tetrakis(3-hydroxytetradecanoyl)-D-glucosaminyl-1,6-beta-D-glucosamine 1,4'-bisphosphate (R04657, EC 2.7.1.130). Catalysed by tetraacyldisaccharide 4'-kinase: S58_62820.
7. 2,3,2'3'-Tetrakis(3-hydroxytetradecanoyl)-D-glucosaminyl-1,6-beta-D-glucosamine 1,4'-bisphosphate => 3-Deoxy-D-manno-octulosonyl-lipid IV(A). 2,3,2'3'-Tetrakis(3-hydroxytetradecanoyl)-D-glucosaminyl-1,6-beta-D-glucosamine 1,4'-bisphosphate + CMP-3-deoxy-D-manno-octulosonate <=> 3-Deoxy-D-manno-octulosonyl-lipid IV(A) + CMP (R04658, EC 2.4.99.12). Catalysed by 3-deoxy-D-manno-octulosonic-acid transferase: S58_62830.
8. 3-Deoxy-D-manno-octulosonyl-lipid IV(A) => KDO2-lipid IVA. 3-Deoxy-D-manno-octulosonyl-lipid IV(A) + CMP-3-deoxy-D-manno-octulosonate <=> KDO2-lipid IVA + CMP (R05074, EC 2.4.99.13). Catalysed by 3-deoxy-D-manno-octulosonic-acid transferase: S58_62830.
9. KDO2-lipid IVA => Lauroyl-KDO2-lipid IV(A). Dodecanoyl-[acyl-carrier protein] + KDO2-lipid IVA <=> Lauroyl-KDO2-lipid IV(A) + Acyl-carrier protein (R05146, EC 2.3.1.241). Catalysed by Kdo2-lipid IVA lauroyltransferase/acyltransferase: S58_29950.
10. Lauroyl-KDO2-lipid IV(A) => KDO2-lipid A. Reaction R05075. No gene is listed for this step.

Further reactions
  KDO2-lipid A => (S)-2-Hydroxymyristate-modified lipid A. KDO2-lipid A + 2-Oxoglutarate + Oxygen <=> (S)-2-Hydroxymyristate-modified lipid A + Succinate + CO2 (R12210, EC 1.14.11.-). Catalysed by beta-hydroxylase: S58_24800.
  Octadecanoyl-[acyl-carrier protein] + H. pylori KDO2-lipid IVA <=> Stearoyl-KDO2-lipid IVA + Acyl-carrier protein (R12193, EC 2.3.1.-). Catalysed by Kdo2-lipid IVA lauroyltransferase/acyltransferase: S58_29950.
  3-Deoxy-D-manno-octulosonyl-lipid IV(A) + CMP-3-deoxy-D-manno-octulosonate <=> Di[3-deoxy-D-manno-octulosonyl]-lipid IV(A) + CMP (R06285, EC 2.4.99.13). Catalysed by 3-deoxy-D-manno-octulosonic-acid transferase: S58_62830.

Other genes on the map
  S58_24870: ADP-heptose--LPS heptosyltransferase II [K02843; EC 2.4.99.24]
  S58_24900: O-antigen ligase [K02847; EC 2.4.99.26]
